Glutathione metabolism - Caproicibacter fermentans
KEGG pathway cfem00480
Organism: Caproicibacter fermentans (Prokaryotes > Bacteria > Clostridia > Caproicibacter)
Genes are placed on KEGG's reference pathway by orthology. The organism may not use every step.
Class: Metabolism > Metabolism of other amino acids

Reactions:
5-Oxoproline => L-Glutamate. ATP + 5-Oxoproline + 2 H2O <=> ADP + Orthophosphate + L-Glutamate (R00251, EC 3.5.2.9). Catalysed by 5-oxoprolinase (ATP-hydrolysing) subunit A: HCR03_06850.
Glutathione => Glutathione disulfide. Hydrogen peroxide + 2 Glutathione <=> Glutathione disulfide + 2 H2O (R00274, EC 1.11.1.9). Catalysed by glutathione peroxidase: HCR03_10195.
NADP+ => NADPH. Isocitrate + NADP+ <=> 2-Oxoglutarate + CO2 + NADPH + H+ (R00267, EC 1.1.1.42). Catalysed by isocitrate dehydrogenase: HCR03_01920.
Putrescine => Spermidine. S-Adenosylmethioninamine + Putrescine <=> 5'-Methylthioadenosine + Spermidine (R01920, EC 2.5.1.16). Catalysed by spermidine synthase: speE (HCR03_16960).
Cadaverine => Aminopropylcadaverine. S-Adenosylmethioninamine + Cadaverine <=> 5'-Methylthioadenosine + Aminopropylcadaverine (R08359, EC 2.5.1.16). Catalysed by spermidine synthase: speE.
